A KEGG organism pathway
Organism: Thermococcus radiotolerans (Prokaryotes > Archaea > Methanobacteriota > Thermococcus)
Projected from a reference pathway through KEGG orthologs, so not all of it need apply to this organism.

Reaction sequence 1
(1) D-Glucose 1-phosphate => dTDP-glucose. dTTP + D-Glucose 1-phosphate <=> Diphosphate + dTDP-glucose (R02328, EC 2.7.7.24). Catalysed by glucose-1-phosphate thymidylyltransferase: A3L10_09645, A3L10_09690; UDP-N-acetylglucosamine diphosphorylase / glucose-1-phosphate thymidylyltransferase / UDP-N-acetylgalactosamine diphosphorylase / glucosamine-1-phosphate N-acetyltransferase / galactosamine-1-phosphate N-acetyltransferase: A3L10_04085.
(2) dTDP-glucose => dTDP-4-oxo-6-deoxy-D-glucose. dTDP-glucose <=> dTDP-4-oxo-6-deoxy-D-glucose + H2O (R06513, EC 4.2.1.46). Catalysed by dTDP-glucose 4,6-dehydratase: A3L10_09640.
(3) dTDP-4-oxo-6-deoxy-D-glucose <=> dTDP-4-dehydro-beta-L-rhamnose (R06514, EC 5.1.3.13). Catalysed by dTDP-4-dehydrorhamnose 3,5-epimerase: A3L10_09635.
(4) dTDP-4-dehydro-beta-L-rhamnose => dTDP-L-rhamnose. dTDP-L-rhamnose + NADP+ <=> dTDP-4-dehydro-beta-L-rhamnose + NADPH + H+ (R02777, EC 1.1.1.133). Catalysed by dTDP-4-dehydrorhamnose reductase: A3L10_09630.

Further reactions
* D-Glucose 1-phosphate <=> D-Glucose 6-phosphate (R08639, EC 5.4.2.2). Catalysed by phosphomannomutase / phosphoglucomutase: A3L10_04670.
* D-Glucose 6-phosphate <=> 1D-myo-Inositol 3-phosphate (R07324, EC 5.5.1.4). Catalysed by myo-inositol-1-phosphate synthase: A3L10_06320.
* 1D-myo-Inositol 3-phosphate => myo-Inositol. 1D-myo-Inositol 3-phosphate + H2O <=> myo-Inositol + Orthophosphate (R01187, EC 3.1.3.25). Catalysed by myo-inositol-1(or 4)-monophosphatase: A3L10_00645.

Compounds on the reference map, across all species
D-Glucose; D-Glucose 6-phosphate; D-Glucose 1-phosphate; myo-Inositol; Streptomycin; dTDP-4-dehydro-beta-L-rhamnose; 2,4,6/3,5-Pentahydroxycyclohexanone; dTDP-glucose; Streptidine 6-phosphate; Streptomycin 6-phosphate; 1-Amino-1-deoxy-scyllo-inositol; Dihydrostreptomycin 6-phosphate; 1-Amino-1-deoxy-scyllo-inositol 4-phosphate; 1-Guanidino-1-deoxy-scyllo-inositol 4-phosphate; 1D-1-Guanidino-3-amino-1,3-dideoxy-scyllo-inositol; dTDP-L-rhamnose; dTDP-L-dihydrostreptose; 1D-myo-Inositol 3-phosphate; 1-Guanidino-1-deoxy-scyllo-inositol; 1D-1-Guanidino-1-deoxy-3-dehydro-scyllo-inositol; O-(1->4)-alpha-L-Dihydrostreptosyl-streptidine 6-phosphate; NDP-N-methyl-L-glucosamine; N1-Amidinostreptamine 6-phosphate; dTDP-4-oxo-6-deoxy-D-glucose

This pathway is Streptomycin biosynthesis - Thermococcus radiotolerans.
KEGG pathway trl00521
Class: Metabolism > Biosynthesis of other secondary metabolites

Streptomycin is an aminocyclitol-aminoglycoside antibiotic produced by Streptomyces griseus. Streptomycin consists of aminocyclitol (streptidine), 6-deoxyhexose (streptose), and N-methyl-L-glucosamine moieties, which are formed by independent biosynthetic pathways. All of the moieties are derived from D-glucose. The streptidine moiety is synthesized via myo-inositol, which is then oxidized at C-1 and transaminated to give scyllo-inosamine. After phosphorylation, the compound is transamidinated by arginine. The same procedure is repeated at the C-3 position. The streptose moiety is made from D-glucose via a dTDP-glucose pathway. The exact biosynthetic route for the N-methyl-L-glucosamine moiety is unknown, though the biosynthetic gene cluster have been proposed.

Modules complete in this genome
* dTDP-L-Rha biosynthesis, Glc-1P => dTDP-L-Rha (M00793)

Related pathways
* Polyketide sugar unit biosynthesis
